Nucleotide Salvage Pathway in Sphingomonas azotifigens NBRC 15497
Subsystem of EMBL GEMs Sphingomonas azotifigens NBRC 15497, a genome-scale metabolic model of Sphingomonas azotifigens NBRC 15497. It holds 71 reactions and 57 genes.
The model file names no subsystems; reactions are grouped by the subsystem or pathway that their identifiers have in BiGG, VMH, KEGG or MetaCyc, so a group may be only a fragment of its pathway.

1. Adenosine deaminase (ADA), EC 3.5.4.4
   Adenosine + H+ + H2O -> Inosine + Ammonium  (cytosol)
   Genes: WP_084579845.1 or WP_084580052.1

2. Inosine hydrolase (INSH), EC 3.2.2.8
   H2O + Inosine -> Hypoxanthine + D-Ribose  (cytosol)
   Genes: WP_084580041.1

3. Hypoxanthine dehydrogenase (HXAND), EC 1.17.1.4
   H2O + Hypoxanthine + NAD+ -> H+ + NADH + Xanthine  (cytosol)
   Genes: WP_084582433.1 or WP_084582778.1 or WP_084583275.1 or WP_084583276.1 or (WP_084580033.1 and WP_084580035.1)

4. Xanthine dehydrogenase (XAND), EC 1.17.1.4
   H2O + NAD+ + Xanthine -> H+ + NADH + Urate  (cytosol)
   Genes: WP_084582433.1 or WP_084582778.1 or WP_084583275.1 or WP_084583276.1 or (WP_084580033.1 and WP_084580035.1)

5. Xanthine phosphoribosyltransferase (XPPT), EC 2.4.2.8
   5-Phospho-alpha-D-ribose 1-diphosphate + Xanthine -> Diphosphate + Xanthosine 5'-phosphate  (cytosol)
   Genes: WP_084580043.1

6. Hypoxanthine phosphoribosyltransferase (Hypoxanthine) (HXPRT), EC 2.4.2.8
   Hypoxanthine + 5-Phospho-alpha-D-ribose 1-diphosphate -> IMP + Diphosphate  (cytosol)
   Genes: WP_084580043.1

7. Purine-nucleoside phosphorylase (Deoxyinosine) (PUNP6), EC 2.4.2.4
   Deoxyinosine + Phosphate <-> 2-Deoxy-D-ribose 1-phosphate + Hypoxanthine  (cytosol)

8. Deoxyuridine phosphorylase (DURIPP), EC 2.4.2.4
   Deoxyuridine + Phosphate <-> 2-Deoxy-D-ribose 1-phosphate + Uracil  (cytosol)

9. Uracil phosphoribosyltransferase (UPPRT), EC 2.4.2.9
   5-Phospho-alpha-D-ribose 1-diphosphate + Uracil -> Diphosphate + UMP  (cytosol)
   Genes: WP_084582439.1

10. 5'-nucleotidase (UMP) (NTD2), EC 3.1.3.5
   H2O + UMP -> Phosphate + Uridine  (cytosol)
   Genes: WP_084583943.1 or WP_084584093.1

11. UMP kinase (UMPK), EC 2.7.4.4
   ATP + UMP <-> ADP + UDP  (cytosol)
   Genes: WP_084580977.1 or WP_084582162.1

12. Adenylate kinase (ADK1), EC 2.7.4.3
   AMP + ATP <-> 2 ADP  (cytosol)
   Genes: WP_084583903.1

13. Adentylate kinase (GTP) (ADK3), EC 2.7.4.4
   AMP + GTP <-> ADP + GDP  (cytosol)
   Genes: WP_084583903.1

14. Adenylate cyclase (ADNCYC), EC 4.6.1.1
   ATP -> CAMP + Diphosphate  (cytosol)
   Genes: WP_084579073.1

15. 3',5'-cyclic-nucleotide phosphodiesterase (PDE1), EC 3.1.4.53
   CAMP + H2O -> AMP + H+  (cytosol)
   Genes: WP_084579799.1 or WP_084581599.1

16. Adenosine kinase (ADNK1), EC 2.7.1.74
   Adenosine + ATP -> ADP + AMP + H+  (cytosol)
   Genes: WP_084582529.1 or WP_084583903.1

17. ADPribose diphosphatase (ADPRDP), EC 3.6.1.13
   ADPribose + H2O -> AMP + 2 H+ + Alpha-D-Ribose 5-phosphate  (cytosol)
   Genes: WP_084582203.1 or WP_084582800.1 or WP_084583232.1 or WP_084584006.1 or WP_084584522.1

18. AMP nucleosidase (AMPN), EC 3.2.2.4
   AMP + H2O -> Adenine + Alpha-D-Ribose 5-phosphate  (cytosol)
   Genes: WP_084579812.1

19. Adenine phosphoribosyltransferase (ADPT), EC 2.4.2.8
   Adenine + 5-Phospho-alpha-D-ribose 1-diphosphate -> AMP + Diphosphate  (cytosol)
   Genes: WP_084582225.1

20. ATP amine hydrolysis (spontaneous) (ATPHs), EC 3.5.4.18
   ATP + H+ + H2O -> ITP + Ammonium  (cytosol)
   Genes: none (spontaneous)

21. Adentylate kinase (ITP) (ADK4)
   AMP + ITP <-> ADP + IDP  (cytosol)
   Genes: WP_084583903.1

22. Nucleoside triphosphate pyrophosphorylase (itp) (NTPP9), EC 3.6.1.8
   H2O + ITP -> H+ + IMP + Diphosphate  (cytosol)
   Genes: WP_084583567.1

23. Cytosine deaminase (CSND), EC 3.5.4.1
   Cytosine + H+ + H2O -> Ammonium + Uracil  (cytosol)
   Genes: WP_084582772.1

24. Cytidylate kinase (CMP) (CYTK1), EC 2.7.4.25
   ATP + CMP <-> ADP + CDP  (cytosol)
   Genes: WP_084580977.1 or WP_084582162.1

25. Nucleoside-diphosphate kinase (ATP:CDP) (NDPK3), EC 2.7.4.6
   ATP + CDP <-> ADP + CTP  (cytosol)
   Genes: WP_084581009.1

26. Nucleoside triphosphate pyrophosphorylase (ctp) (NTPP4), EC 3.6.1.8
   CTP + H2O -> CMP + H+ + Diphosphate  (cytosol)
   Genes: WP_084580894.1 or WP_084581825.1

27. Ribonucleoside-diphosphate reductase (CDP) (RNDR3), EC 1.17.4.1
   CDP + Reduced thioredoxin -> DCDP + H2O + Oxidized thioredoxin  (cytosol)
   Genes: WP_084579904.1

28. Cytidylate kinase (dCMP) (CYTK2), EC 2.7.4.25
   ATP + DCMP <-> ADP + DCDP  (cytosol)
   Genes: WP_084580977.1 or WP_084582162.1

29. Nucleoside-diphosphate kinase (ATP:dCDP) (NDPK7), EC 2.7.4.6
   ATP + DCDP <-> ADP + DCTP  (cytosol)
   Genes: WP_084581009.1

30. DCTP deaminase (DCTPD), EC 3.5.4.13
   DCTP + H+ + H2O -> DUTP + Ammonium  (cytosol)
   Genes: WP_084579914.1

31. DUTP diphosphatase (DUTPDP), EC 3.6.1.23
   DUTP + H2O -> DUMP + H+ + Diphosphate  (cytosol)
   Genes: WP_084581548.1

32. 5'-nucleotidase (dUMP) (NTD1), EC 3.1.3.89
   DUMP + H2O -> Deoxyuridine + Phosphate  (cytosol)
   Genes: WP_084584093.1

33. Deoxyuridine kinase (ATP:Deoxyuridine) (DURIK1), EC 2.7.1.21
   ATP + Deoxyuridine -> ADP + DUMP + H+  (cytosol)
   Genes: WP_084583611.1

34. Thymidylate synthase (TMDS), EC 2.1.1.45
   DUMP + 5,10-Methylenetetrahydrofolate -> 7,8-Dihydrofolate + DTMP  (cytosol)
   Genes: WP_084579364.1 or WP_084582123.1

35. DTMP kinase (DTMPK), EC 2.7.4.9
   ATP + DTMP <-> ADP + DTDP  (cytosol)
   Genes: WP_084581937.1

36. Nucleoside-diphosphate kinase (ATP:dTDP) (NDPK4), EC 2.7.4.6
   ATP + DTDP <-> ADP + DTTP  (cytosol)
   Genes: WP_084581009.1

37. Nucleoside triphosphate pyrophosphorylase (dttp) (NTPP7), EC 3.6.1.19
   DTTP + H2O -> DTMP + H+ + Diphosphate  (cytosol)
   Genes: WP_084580894.1

38. 5'-nucleotidase (dTMP) (NTD5), EC 3.1.3.89
   DTMP + H2O -> Phosphate + Thymidine  (cytosol)
   Genes: WP_084584093.1

39. Thymidine kinase (ATP:thymidine) (TMDK1), EC 2.7.1.21
   ATP + Thymidine -> ADP + DTMP + H+  (cytosol)
   Genes: WP_084583611.1

40. Nucleoside-diphosphate kinase (ATP:dUDP) (NDPK6), EC 2.7.4.6
   ATP + DUDP <-> ADP + DUTP  (cytosol)
   Genes: WP_084581009.1

41. Nucleoside triphosphate pyrophosphorylase (dctp) (NTPP3), EC 3.6.1.65
   DCTP + H2O -> DCMP + H+ + Diphosphate  (cytosol)
   Genes: WP_084580894.1 or WP_084581825.1

42. Deoxyadenosine deaminase (DADA), EC 3.5.4.4
   Deoxyadenosine + H+ + H2O -> Deoxyinosine + Ammonium  (cytosol)
   Genes: WP_084579845.1

43. Deoxycytidine deaminase (DCYTD), EC 3.5.4.5
   Deoxycytidine + H+ + H2O -> Deoxyuridine + Ammonium  (cytosol)
   Genes: WP_084579916.1

44. Diguanylate cyclase (DGUNC)
   2 GTP -> 2 Diphosphate + Cyclic diguanosine monophosphate  (cytosol)
   Genes: WP_084578837.1 or WP_084578839.1 or WP_084579809.1 or WP_084580340.1 or WP_084580891.1 or WP_084582681.1 or WP_084582976.1 or WP_084583505.1 or WP_084583788.1 or WP_084584042.1 or WP_084584663.1

45. GTP amine hydrolysis (spontaneous) (GTPHs)
   GTP + H+ + H2O -> Ammonium + XTP  (cytosol)
   Genes: none (spontaneous)

46. Nucleoside triphosphate pyrophosphorylase (xtp) (NTPP11), EC 3.6.1.66
   H2O + XTP -> H+ + Diphosphate + Xanthosine 5'-phosphate  (cytosol)
   Genes: WP_084583567.1

47. Linear diguanylate phosphodiesterase (LDGUNPD)
   H2O + 5-Phosphoguanylyl(3->5)guanosine -> 2 GMP + H+  (cytosol)

48. Guanylate kinase (GMP:ATP) (GK1), EC 2.7.4.8
   ATP + GMP <-> ADP + GDP  (cytosol)
   Genes: WP_084583596.1

49. Nucleoside-diphosphate kinase (ATP:GDP) (NDPK1), EC 2.7.4.6
   ATP + GDP <-> ADP + GTP  (cytosol)
   Genes: WP_084581009.1

50. Nucleoside-diphosphate kinase (ATP:UDP) (NDPK2), EC 2.7.4.6
   ATP + UDP <-> ADP + UTP  (cytosol)
   Genes: WP_084581009.1

51. Nucleoside triphosphate pyrophosphorylase (utp) (NTPP8), EC 3.6.1.8
   H2O + UTP -> H+ + Diphosphate + UMP  (cytosol)
   Genes: WP_084580894.1

52. Nicotinate-nucleotide adenylyltransferase (NNATr), EC 2.7.7.18
   ATP + H+ + Nicotinate D-ribonucleotide <-> Deamino-NAD+ + Diphosphate  (cytosol)
   Genes: WP_084584564.1

53. 5'-nucleotidase (CMP) (NTD4), EC 3.1.3.91
   CMP + H2O -> Cytidine + Phosphate  (cytosol)
   Genes: WP_084583943.1

54. Cytidine deaminase (CYTD), EC 3.5.4.5
   Cytidine + H+ + H2O -> Ammonium + Uridine  (cytosol)
   Genes: WP_084579916.1

55. Nucleoside triphosphate pyrophosphorylase (gtp) (NTPP2), EC 3.6.1.8
   GTP + H2O -> GMP + H+ + Diphosphate  (cytosol)
   Genes: WP_084580894.1 or WP_084581825.1

56. Nucleoside triphosphate pyrophosphorylase (atp) (NTPP6), EC 3.6.1.8
   ATP + H2O -> AMP + H+ + Diphosphate  (cytosol)
   Genes: WP_084580894.1

57. Nucleoside triphosphate tripolyhydrolase (NTPTP2)
   GTP + H2O -> Guanosine + Inorganic triphosphate  (cytosol)
   Genes: WP_084584437.1

58. Purine-nucleoside phosphorylase (Guanosine) (PUNP3), EC 2.4.2.15
   Guanosine + Phosphate <-> Guanine + Alpha-D-Ribose 1-phosphate  (cytosol)

59. Guanine deaminase (GUAD), EC 3.5.4.3
   Guanine + H+ + H2O -> Ammonium + Xanthine  (cytosol)
   Genes: WP_084580039.1

60. Guanine phosphoribosyltransferase (GUAPRT), EC 2.4.2.8
   Guanine + 5-Phospho-alpha-D-ribose 1-diphosphate -> GMP + Diphosphate  (cytosol)
   Genes: WP_084580043.1

61. Ribonucleoside-diphosphate reductase (ADP) (RNDR1), EC 1.17.4.1
   ADP + Reduced thioredoxin -> DADP + H2O + Oxidized thioredoxin  (cytosol)
   Genes: WP_084579904.1

62. Deoxyadenylate kinase (DADK), EC 2.7.4.3
   ATP + DAMP <-> ADP + DADP  (cytosol)
   Genes: WP_084582718.1 or WP_084583903.1

63. Nucleoside-diphosphate kinase (ATP:dADP) (NDPK8), EC 2.7.4.6
   ATP + DADP <-> ADP + DATP  (cytosol)
   Genes: WP_084581009.1

64. Nucleoside triphosphate pyrophosphorylase (datp) (NTPP5), EC 3.6.1.19
   DATP + H2O -> DAMP + H+ + Diphosphate  (cytosol)
   Genes: WP_084580894.1

65. Ribonucleoside-diphosphate reductase (GDP) (RNDR2), EC 1.17.4.1
   GDP + Reduced thioredoxin -> DGDP + H2O + Oxidized thioredoxin  (cytosol)
   Genes: WP_084579904.1

66. Deoxyguanylate kinase (dGMP:ATP) (DGK1), EC 2.7.4.8
   ATP + DGMP <-> ADP + DGDP  (cytosol)
   Genes: WP_084583596.1

67. Nucleoside-diphosphate kinase (ATP:dGDP) (NDPK5), EC 2.7.4.6
   ATP + DGDP <-> ADP + DGTP  (cytosol)
   Genes: WP_084581009.1

68. Nucleoside triphosphate pyrophosphorylase (dgtp) (NTPP1), EC 3.6.1.19
   DGTP + H2O -> DGMP + H+ + Diphosphate  (cytosol)
   Genes: WP_084580894.1 or WP_084581825.1

69. Nucleoside triphosphate tripolyhydrolase (NTPTP1), EC 3.1.5.1
   DGTP + H2O -> Deoxyguanosine + Inorganic triphosphate  (cytosol)
   Genes: WP_084580435.1 or WP_084584437.1

70. Ribonucleoside-diphosphate reductase (UDP) (RNDR4), EC 1.17.4.1
   Reduced thioredoxin + UDP -> DUDP + H2O + Oxidized thioredoxin  (cytosol)
   Genes: WP_084579904.1

71. Ribonucleoside-triphosphate reductase (ATP) (flavodoxin) (RNTR1c)
   ATP + Flavodoxin (reduced) - obsolete -> DATP + H2O + Flavodoxin (oxidized) - obsolete  (cytosol)